Taurine biosynthesis in Myripristis murdjan

Class: Organosulfur biosynthesis. Proteins placed by automatic annotation (unreviewed entries).

Sub-pathway: hypotaurine from L-cysteine
Step 1 of 2: cysteine dioxygenase (EC 1.13.11.20). Genes: cdo1 (A0A668A296)
  L-cysteine + O2 = 3-sulfino-L-alanine + H(+) [RHEA:20441]
